Ether lipid biosynthesis in Notothenia coriiceps

Class: Glycerolipid metabolism. Proteins placed by automatic annotation (unreviewed entries).

Member: alkylglycerone-phosphate synthase (EC 2.5.1.26). Genes: agps (A0A6I9Q3U1)
  a long chain fatty alcohol + a 1-acylglycerone 3-phosphate = a 1-O-alkylglycerone 3-phosphate + a long-chain fatty acid + H(+) [RHEA:36171]
  1-hexadecanoylglycerone 3-phosphate + hexadecan-1-ol = 1-O-hexadecylglycerone 3-phosphate + hexadecanoate + H(+) [RHEA:40659]
  1-hexadecanoylglycerone 3-phosphate + a long-chain fatty acid = a 1-acylglycerone 3-phosphate + hexadecanoate [RHEA:40727]
